Organism: Mus musculus (translated from human by orthology)

Regulation collected from pathway and interaction resources:
1. Phosphorylation at Thr260 by Mapk1 [KEA, NCI-PID, PhosphoSite; PMID 9858547, 19541618]
2. Phosphorylation at Thr274 by Mapk1 [PhosphoSite]
3. Phosphorylation at Ser320 by Mapk1 [HPRD, NCI-PID; PMID 19541618, 9858547]
4. Phosphorylation at Ser392 by Mark3 [REACH, SIGNOR, Sparser; PMID 11741534, 12932339, 16757328, 19766101, 22206009, 24095280, 24525234, 28333549, 29026529]; Nme1 [PhosphoSite, REACH, SIGNOR, Sparser; PMID 12105213, 12536071, 25748386]; Mark2 [REACH, SIGNOR, Sparser; PMID 22206009, 31481497]; Prkaa1 [SIGNOR; PMID 22206009]; Prkaa2 [SIGNOR; PMID 22206009]; Mark2 [SIGNOR; PMID 22206009]; Map3k7 [PhosphoSite, SIGNOR; PMID 11741534]
5. Phosphorylation at Ser434 by Nme1 [PhosphoSite]
6. Phosphorylation at Ser443 by Mapk3 [PhosphoSite]; Mapk1 [PhosphoSite]
7. Phosphorylation at Ser838 by Prkaca [PhosphoSite]

Target: Ksr1
Identifier: Q61097
Protein name: Kinase suppressor of Ras 1